RNA processing > RNA modification > thiolation > CTU1-URM1 pathway > CTU1-CTU2 tRNA thiouridylase complex > component CTU1
Citrus clementina, MapMan bin assignment (PLAZA 5.0)

Identifier: 16.5.5.1.4.1
Parent bin: RNA processing > RNA modification > thiolation > CTU1-URM1 pathway > CTU1-CTU2 tRNA thiouridylase complex

Genes assigned to this bin (1):
- Ciclev10001644m.g
